Organism: Permianibacter aggregans. Proteins placed by automatic annotation (unreviewed entries).

Sub-pathway: UDP-N-acetyl-alpha-D-glucosamine from N-acetyl-alpha-D-glucosamine 1-phosphate
Step 1 of 1: UDP-N-acetylglucosamine diphosphorylase (EC 2.7.7.23); glucosamine-1-phosphate N-acetyltransferase (EC 2.3.1.157). Genes: glmU (EV696_11480, A0A4R6UMA5)
  N-acetyl-alpha-D-glucosamine 1-phosphate + UTP + H(+) = UDP-N-acetyl-alpha-D-glucosamine + diphosphate [RHEA:13509]
  alpha-D-glucosamine 1-phosphate + acetyl-CoA = N-acetyl-alpha-D-glucosamine 1-phosphate + CoA + H(+) [RHEA:13725]

Pathway: UDP-N-acetyl-alpha-D-glucosamine biosynthesis (nucleotide-sugar biosynthesis) in Permianibacter aggregans.
